Isopentenyl diphosphate biosynthesis via mevalonate pathway in Marinobacterium iners DSM 11526

Class: Isoprenoid biosynthesis. Proteins placed by automatic annotation (unreviewed entries).

Other members. Genes: SAMN02745729_101118 (A0A1H3XDD0), SAMN02745729_101119 (A0A1H3XDK0)
